Glycine cleavage in Xylophilus rhododendri KACC 21265

Genome GCF_009906855.1 (Betaproteobacteria); 2 of 5 orthologous groups present.

- GcvH, Glycine cleavage system protein H (lipoate-binding) (COG0509): GT347_RS10805 (WP_160551958.1, 124 aa)
- Lpd, Dihydrolipoyl dehydrogenase (COG1249; EC 1.8.1.4): GT347_RS03765 (WP_160550690.1, 613 aa), GT347_RS10660 (WP_160551932.1, 457 aa), GT347_RS23890 (WP_160554567.1, 475 aa)
  N(6)-[(R)-dihydrolipoyl]-L-lysyl-[protein] + NAD(+) = N(6)-[(R)-lipoyl]-L-lysyl-[protein] + NADH + H(+)
Not found in this genome: GcvP1 (COG0403), GcvP2 (COG1003), GcvT (COG0404)
